Phytohormone action > auxin > transport > polar auxin transport > regulatory protein (BIG)
Eucalyptus grandis, MapMan bin assignment (PLAZA 5.0)

Identifier: 11.2.4.1.3
Parent bin: Phytohormone action > auxin > transport > polar auxin transport

Genes assigned to this bin (1):
- Eucgr.I02068
